A KEGG organism pathway
Organism: Theropithecus gelada (gelada) (Eukaryotes > Animals > Mammals > Primates)
Projected from a reference pathway through KEGG orthologs, so not all of it need apply to this organism.

Interactions and regulation (reference wiring, genes placed by orthology)
Key: -> activation, -| inhibition, => induced expression, =| repressed expression, --- binding, -+- dissociation, ..> indirect effect, -/- lost interaction, ... state change.
LAMA1/LAMA2 --- DAG1
DAG1 --- DAG1
DAG1 --- DMD (missing interaction)
DAG1 --- the complex of SGCD + SGCG/SGCZ + SGCB + SGCA/SGCE
DMD --- ACTG1 group (ACTG1, ACTB, 112611351 [ACTB_G1], 112617717 [ACTB_G1], 112629346 [ACTB_G1], 112630227 [ACTB_G1]) (missing interaction)
112622042 [MHC2] group (112622042 [MHC2], 112622043 [MHC2], 112622088 [MHC2], 112622413 [MHC2], 112622414 [MHC2], 112622415 [MHC2], 112622416 [MHC2], 112622558 [MHC2], 112622838 [MHC2], 112622959 [MHC2], 112623006 [MHC2], 112623007 [MHC2], 112623510 [MHC2], 112623518 [MHC2], 112623519 [MHC2]) -> 112620195 [TRBV] group (112620195 [TRBV], 112620205 [TRBV], 112621713 [TRBV], 112621718 [TRBV])
CD55 -> FYN; ABL1/ABL2 (indirect effect)
FYN -> CAV1 (phosphorylation)
ABL1/ABL2 -> RAC1/RAC2/RAC3
SSPN --- the complex of SGCD + SGCG/SGCZ + SGCB + SGCA/SGCE
CAV3 --- NOS1
NOS1 --- the complex of SNTA1/SNTB2/SNTB1 + DTNA + DMD
CD40LG -> CD40
112616913 [MHC1] group (112616913 [MHC1], 112616914 [MHC1], 112617631 [MHC1], 112617695 [MHC1], 112617731 [MHC1], 112617747 [MHC1], 112617766 [MHC1], 112617801 [MHC1], 112617929 [MHC1], 112617939 [MHC1], 112622167 [MHC1], 112622184 [MHC1], 112622185 [MHC1], 112622400 [MHC1], 112622401 [MHC1], 112622403 [MHC1], 112622405 [MHC1], 112622406 [MHC1], 112622407 [MHC1], 112622412 [MHC1], 112622432 [MHC1]) -> 112620195 [TRBV] group
CD80/CD86 -> CD28
ICAM1 -> ITGAL/ITGB2
CASP8 -> BID
BID -> CYCS group (CYCS, 112605628 [CYC], 112608628 [CYC], 112611588 [CYC], 112614550 [CYC], 112618713 [CYC], 112620387 [CYC], 112622774 [CYC], 112623008 [CYC], 112625466 [CYC], 112626808 [CYC], 112634215 [CYC]) (indirect effect)
CYCS group -> CASP9
CASP9 -> CASP3/112622580 [CASP3]

Genes
112622580: LOW QUALITY PROTEIN: caspase-3-like [K02187; EC 3.4.22.56]
CASP3 (112625066): caspase-3 isoform X1 [K02187; EC 3.4.22.56]
CD40 (112633025): tumor necrosis factor receptor superfamily member 5 isoform X1 [K03160]
CD40LG (112615960): CD40 ligand isoform X1 [K03161]
EIF4G2 (112607415): translation initiation factor 4G [K03260]
EIF4G1 (112618271): translation initiation factor 4G [K03260]
EIF4G3 (112623848): translation initiation factor 4G [K03260]
CD55 (112605357): complement decay-accelerating factor isoform X1 [K04006]
RAC1 (112620191): ras-related C3 botulinum toxin substrate 1 isoform X1 [K04392]
CASP8 (112636264): caspase-8 isoform X1 [K04398; EC 3.4.22.61]
CASP9 (112628633): caspase-9 isoform X1 [K04399; EC 3.4.22.62]
CCND1 (112605640): G1/S-specific cyclin-D1 isoform X1 [K04503]
BID (112632621): BH3-interacting domain death agonist isoform X1 [K04726]
CD80 (112618508): T-lymphocyte activation antigen CD80 [K05412]
CD86 (112618619): T-lymphocyte activation antigen CD86 isoform X1 [K05413]
LAMA1 (112611389): laminin subunit alpha-1 [K05637]
LAMA2 (112622484): LOW QUALITY PROTEIN: laminin subunit alpha-2 [K05637]
ACTG1 (112609651): actin, cytoplasmic 2 isoform X1 [K05692]
112611351: actin, cytoplasmic 1 isoform X1 [K05692]
112617717: actin, cytoplasmic 2-like [K05692]
112629346: actin, cytoskeletal 4-like [K05692]
112630227: LOW QUALITY PROTEIN: actin, alpha skeletal muscle-like [K05692]
ACTB (112634325): actin, cytoplasmic 1 isoform X1 [K05692]
FYN (112622714): tyrosine-protein kinase Fyn isoform X1 [K05703; EC 2.7.10.2]
ITGAL (112614061): integrin alpha-L isoform X1 [K05718]
DAG1 (112618331): dystroglycan [K06265]
CAV1 (112621447): caveolin-1 isoform X1 [K06278]
ITGB2 (112621829): integrin beta-2 isoform X1 [K06464]
CD28 (112636226): T-cell-specific surface glycoprotein CD28 isoform X1 [K06470]
ICAM1 (112613138): intercellular adhesion molecule 1 [K06490]
ABL1 (112607912): tyrosine-protein kinase ABL1 isoform X1 [K06619; EC 2.7.10.2]
112616913: class I histocompatibility antigen, Gogo-B*0103 alpha chain-like isoform X1 [K06751]
112616914: HLA class I histocompatibility antigen, Cw-12 alpha chain-like [K06751]
112617631: HLA class I histocompatibility antigen, A-74 alpha chain-like [K06751]
112617695: HLA class I histocompatibility antigen, B-14 alpha chain-like [K06751]
112617731: HLA class I histocompatibility antigen, A-11 alpha chain-like isoform X1 [K06751]
112617747: class I histocompatibility antigen, Gogo-B*0101 alpha chain-like isoform X1 [K06751]
112617766: HLA class I histocompatibility antigen, B-40 alpha chain-like [K06751]
112617801: HLA class I histocompatibility antigen, B-14 alpha chain-like isoform X1 [K06751]
112617929: class I histocompatibility antigen, Gogo-B*0103 alpha chain-like [K06751]
112617939: mamu class I histocompatibility antigen, alpha chain F isoform X1 [K06751]
112622167: LOW QUALITY PROTEIN: patr class I histocompatibility antigen, A-108 alpha chain-like [K06751]
112622184: popy class I histocompatibility antigen, alpha chain E-like isoform X1 [K06751]
112622185: popy class I histocompatibility antigen, alpha chain E-like isoform X1 [K06751]
112622400: HLA class I histocompatibility antigen, A-3 alpha chain isoform X1 [K06751]
112622401: class I histocompatibility antigen, Gogo-B*0101 alpha chain isoform X1 [K06751]
112622403: HLA class I histocompatibility antigen, B-14 alpha chain isoform X1 [K06751]
112622405: HLA class I histocompatibility antigen, A-11 alpha chain-like isoform X1 [K06751]
112622406: class I histocompatibility antigen, Gogo-B*0102 alpha chain-like isoform X1 [K06751]
112622407: class I histocompatibility antigen, Gogo-B*0101 alpha chain-like isoform X1 [K06751]
112622412: HLA class I histocompatibility antigen, B-14 alpha chain-like isoform X1 [K06751]
112622432: LOW QUALITY PROTEIN: class I histocompatibility antigen, Gogo-B*0103 alpha chain-like [K06751]
112622042: MHC class II antigen [K06752]
112622043: MHC class II antigen [K06752]
112622088: MHC class II antigen [K06752]
112622413: MHC class II antigen [K06752]
112622414: MHC class II antigen [K06752]
112622415: MHC class II antigen [K06752]
112622416: MHC class II antigen [K06752]
112622558: MHC class II antigen [K06752]
112622838: MHC class II antigen [K06752]
112622959: MHC class II antigen [K06752]
112623006: MHC class II antigen [K06752]
112623007: MHC class II antigen [K06752]
112623510: MHC class II antigen [K06752]
112623518: MHC class II antigen [K06752]
112623519: MHC class II antigen [K06752]
CXADR (112620450): coxsackievirus and adenovirus receptor isoform X1 [K06788]
PRF1 (112631415): perforin-1 [K07818]
RAC2 (112633210): ras-related C3 botulinum toxin substrate 2 [K07860]
RAC3 (112609500): ras-related C3 botulinum toxin substrate 3 isoform X1 [K07861]
112605628: cytochrome c [K08738]
112608628: cytochrome c [K08738]
112611588: cytochrome c [K08738]
112614550: cytochrome c [K08738]
112618713: cytochrome c [K08738]
112620387: cytochrome c [K08738]
CYCS (112621297): cytochrome c [K08738]
112622774: cytochrome c [K08738]
112623008: cytochrome c [K08738]
112625466: cytochrome c [K08738]
112626808: cytochrome c [K08738]
112634215: cytochrome c [K08738]
ABL2 (112612953): tyrosine-protein kinase ABL2 isoform X1 [K08887; EC 2.7.10.2]
DMD (112615158): dystrophin [K10366]
112620195: T-cell receptor beta chain V region [K10785]
112620205: T-cell receptor beta chain V region [K10785]
112621713: T-cell receptor beta chain V region [K10785]
112621718: T-cell receptor beta chain V region [K10785]
SGCD (112626579): delta-sarcoglycan isoform X1 [K12563]
SGCG (112610952): gamma-sarcoglycan [K12564]
SGCA (112609164): alpha-sarcoglycan isoform X1 [K12565]
SGCB (112624828): beta-sarcoglycan isoform X1 [K12566]
CAV3 (112619594): caveolin-3 [K12959]
NOS1 (112634545): nitric oxide synthase, brain [K13240; EC 1.14.13.39]
MYH6 (112628433): myosin-6 [K17751]
MYH7 (112628434): myosin-7 [K17751]
SSPN (112634633): sarcospan isoform X1 [K22194]
SNTA1 (112632757): alpha-1-syntrophin isoform X1 [K24063]
SNTB2 (112614433): beta-2-syntrophin [K24064]
SNTB1 (112629881): beta-1-syntrophin [K24064]
DTNA (112611341): dystrobrevin alpha isoform X1 [K26998]
SGCE (112621132): epsilon-sarcoglycan isoform X1 [K27061]
SGCZ (112630258): zeta-sarcoglycan isoform X1 [K27062]

Name of this pathway: Viral myocarditis - Theropithecus gelada (gelada)
KEGG pathway tge05416
Class: Human Diseases > Cardiovascular disease
